Fatty acid biosynthesis in Thermomonospora umbrina

Class: Lipid metabolism. Proteins placed by automatic annotation (unreviewed entries).

Member: beta-ketoacyl-[acyl-carrier-protein] synthase III (EC 2.3.1.180). Genes: fabH (DFJ69_0806, A0A3D9SHM9)
  malonyl-[ACP] + acetyl-CoA + H(+) = 3-oxobutanoyl-[ACP] + CO2 + CoA [RHEA:12080]
Member: 3-oxoacyl-[acyl-carrier-protein] reductase (EC 1.1.1.100). Genes: DFJ69_6620 (A0A3D9TB97)
  a (3R)-hydroxyacyl-[ACP] + NADP(+) = a 3-oxoacyl-[ACP] + NADPH + H(+) [RHEA:17397]
Member: beta-ketoacyl-[acyl-carrier-protein] synthase I (EC 2.3.1.41); beta-ketoacyl-[acyl-carrier-protein] synthase II (EC 2.3.1.179). Genes: DFJ69_0808 (A0A3D9SLY9)
  a fatty acyl-[ACP] + malonyl-[ACP] + H(+) = a 3-oxoacyl-[ACP] + holo-[ACP] + CO2 [RHEA:22836]
  (9Z)-hexadecenoyl-[ACP] + malonyl-[ACP] + H(+) = 3-oxo-(11Z)-octadecenoyl-[ACP] + holo-[ACP] + CO2 [RHEA:55040]
Other members. Genes: acpP (DFJ69_0807, A0A3D9SHN0), DFJ69_3049 (A0A3D9SNM4)
